# Chromatin organisation > post-translational histone modification > histone lysine methylation > COMPASS histone trimethylation complex > component ASH2

Organism: Chlamydomonas reinhardtii
Source: MapMan bin assignment (PLAZA 5.0)

Genes assigned to this bin (1):
- CHLRE_16g670250v5 (uncharacterized protein)

Identifier: 12.3.3.1.1
Parent bin: Chromatin organisation > post-translational histone modification > histone lysine methylation > COMPASS histone trimethylation complex
